Organism: Cucumis sativus L.
Source: MapMan bin assignment (PLAZA 5.0)

Transferase (1):
CsaV3_5G029730

Laccase (7):
CsaV3_3G034810, CsaV3_3G034130, CsaV3_4G026030, CsaV3_6G001630, CsaV3_1G035990, CsaV3_1G012920, CsaV3_3G034780

Peroxidase (2):
CsaV3_4G005430, CsaV3_6G046710

MapMan bin: Cell wall organisation > lignin > monolignol conjugation and polymerization
Identifier: 21.6.2
Parent bin: Cell wall organisation > lignin
Child terms with annotated genes: Cell wall organisation > lignin > monolignol conjugation and polymerization > p-coumaroyl-CoA:monolignol transferase (PMT) (1); Cell wall organisation > lignin > monolignol conjugation and polymerization > lignin laccase (7); Cell wall organisation > lignin > monolignol conjugation and polymerization > lignin peroxidase (2)
